A KEGG organism pathway
Organism: Paracoccus kondratievae (Prokaryotes > Bacteria > Alphaproteobacteria > Paracoccus)
Derived from the reference map by orthology, which does not show that the pathway is active here.

## Reaction sequence 1 (genes listed for only part of it)
1. Phenylacetic acid => Phenylacetyl-CoA. ATP + Phenylacetic acid + CoA <=> AMP + Diphosphate + Phenylacetyl-CoA (R02539, EC 6.2.1.30). Catalysed by phenylacetate-CoA ligase: paaF (F8A10_18600).
2. Phenylacetyl-CoA => 2-(1,2-Epoxy-1,2-dihydrophenyl)acetyl-CoA. Phenylacetyl-CoA + Oxygen + NADPH + H+ <=> 2-(1,2-Epoxy-1,2-dihydrophenyl)acetyl-CoA + H2O + NADP+ (R09838, EC 1.14.13.149). Catalysed by ring-1,2-phenylacetyl-CoA epoxidase subunit PaaA: paaA (F8A10_18555); ring-1,2-phenylacetyl-CoA epoxidase subunit PaaC: paaC (F8A10_18565); ring-1,2-phenylacetyl-CoA epoxidase subunit PaaD: paaJ (F8A10_18570); ring-1,2-phenylacetyl-CoA epoxidase subunit PaaE: paaK (F8A10_18575).
3. 2-(1,2-Epoxy-1,2-dihydrophenyl)acetyl-CoA <=> 2-Oxepin-2(3H)-ylideneacetyl-CoA (R09837, EC 5.3.3.18). Catalysed by 2-(1,2-epoxy-1,2-dihydrophenyl)acetyl-CoA isomerase: F8A10_04650, paaB (F8A10_18610).
4. 2-Oxepin-2(3H)-ylideneacetyl-CoA => 3-Oxo-5,6-dehydrosuberyl-CoA semialdehyde. 2-Oxepin-2(3H)-ylideneacetyl-CoA + H2O <=> 3-Oxo-5,6-dehydrosuberyl-CoA semialdehyde (R09836, EC 3.3.2.12). Catalysed by oxepin-CoA hydrolase / 3-oxo-5,6-dehydrosuberyl-CoA semialdehyde dehydrogenase: paaZ (F8A10_18585).
5. 3-Oxo-5,6-dehydrosuberyl-CoA semialdehyde => 3-Oxo-5,6-dehydrosuberyl-CoA. 3-Oxo-5,6-dehydrosuberyl-CoA semialdehyde + NADP+ + H2O <=> 3-Oxo-5,6-dehydrosuberyl-CoA + NADPH + H+ (R09820, EC 1.2.1.91). Catalysed by oxepin-CoA hydrolase / 3-oxo-5,6-dehydrosuberyl-CoA semialdehyde dehydrogenase: paaZ.
6. 3-Oxo-5,6-dehydrosuberyl-CoA => 5-Carboxy-2-pentenoyl-CoA. 3-Oxo-5,6-dehydrosuberyl-CoA + CoA <=> 5-Carboxy-2-pentenoyl-CoA + Acetyl-CoA (R09839, EC 2.3.1.223). Catalysed by 2-(1,2-epoxy-1,2-dihydrophenyl)acetyl-CoA isomerase: F8A10_04650, paaB.
7. 5-Carboxy-2-pentenoyl-CoA => (3S)-3-Hydroxyadipyl-CoA. Reaction R06942. No gene is listed for this step.
8. (3S)-3-Hydroxyadipyl-CoA => 3-Oxoadipyl-CoA. (3S)-3-Hydroxyadipyl-CoA + NAD+ <=> 3-Oxoadipyl-CoA + NADH + H+ (R06941, EC 1.1.1.157). Catalysed by 3-hydroxybutyryl-CoA dehydrogenase: F8A10_00570, F8A10_01280, F8A10_20300.
9. 3-Oxoadipyl-CoA => Succinyl-CoA. Reaction R00829. No gene is listed for this step.

## Further reactions
* trans-Cinnamate => cis-3-(3-Carboxyethenyl)-3,5-cyclohexadiene-1,2-diol. trans-Cinnamate + Oxygen + NADH + H+ <=> cis-3-(3-Carboxyethenyl)-3,5-cyclohexadiene-1,2-diol + NAD+ (R06783, EC 1.14.12.19). Catalysed by 3-phenylpropionate/trans-cinnamate dioxygenase ferredoxin reductase component: F8A10_06325, F8A10_10250; 3-phenylpropionate/trans-cinnamate dioxygenase ferredoxin component: F8A10_06315.
* 2-Hydroxy-2,4-pentadienoate => 4-Hydroxy-2-oxopentanoate. 2-Hydroxy-2,4-pentadienoate + H2O <=> 4-Hydroxy-2-oxopentanoate (R02601, EC 4.2.1.80). Catalysed by 2-keto-4-pentenoate hydratase: F8A10_20295.
* Phenylpropanoate => cis-3-(Carboxy-ethyl)-3,5-cyclo-hexadiene-1,2-diol. Phenylpropanoate + Oxygen + NADH + H+ <=> cis-3-(Carboxy-ethyl)-3,5-cyclo-hexadiene-1,2-diol + NAD+ (R06782, EC 1.14.12.19). Catalysed by 3-phenylpropionate/trans-cinnamate dioxygenase ferredoxin reductase component: F8A10_06325, F8A10_10250; 3-phenylpropionate/trans-cinnamate dioxygenase ferredoxin component: F8A10_06315.
* Phenylacetyl-CoA => Phenylacetic acid. Phenylacetyl-CoA + H2O <=> Phenylacetic acid + CoA (R09840, EC 3.1.2.-). Catalysed by acyl-CoA thioesterase: paaI (F8A10_18605).
* Phenylpyruvate <=> L-Phenylalanine. L-Phenylalanine + 2-Oxoglutarate <=> Phenylpyruvate + L-Glutamate (R00694, EC 2.6.1.1, 2.6.1.9). Catalysed by aspartate aminotransferase: F8A10_13070; aspartate aminotransferase: F8A10_09605; histidinol-phosphate aminotransferase: F8A10_09490, F8A10_18815.
* D-Phenylalanine => Phenylpyruvate. D-Phenylalanine + H2O + Quinone <=> Phenylpyruvate + Ammonia + Hydroquinone (R01374, EC 1.4.5.1). Catalysed by D-amino-acid dehydrogenase: F8A10_08825.
* Phenylpyruvate => 2-Hydroxyphenylacetate. Phenylpyruvate + Oxygen <=> 2-Hydroxyphenylacetate + CO2 (R01372, EC 1.13.11.27). Catalysed by 4-hydroxyphenylpyruvate dioxygenase: hppD (F8A10_19150).
* D-Phenylalanine <=> Phenylpyruvate. D-Phenylalanine + 2-Oxoglutarate <=> Phenylpyruvate + D-Glutamate (R01582, EC 2.6.1.21). Catalysed by D-alanine transaminase: F8A10_08860.
* L-Phenylalanine => 2-Phenylacetamide. L-Phenylalanine + Oxygen <=> 2-Phenylacetamide + CO2 (R00698, EC 1.11.1.21). Catalysed by catalase-peroxidase: katG (F8A10_01565).
* Phenylethyl alcohol <=> Phenylacetaldehyde. Phenylethyl alcohol + NAD+ <=> Phenylacetaldehyde + NADH + H+ (R02611, EC 1.1.1.90). Catalysed by aryl-alcohol dehydrogenase: F8A10_02330.

Name of this pathway: Phenylalanine metabolism - Paracoccus kondratievae
KEGG pathway pkd00360
Class: Metabolism > Amino acid metabolism
